Molybdopterin biosynthesis in Blastopirellula retiformator

Class: Cofactor biosynthesis. Proteins placed by automatic annotation (unreviewed entries).

Member: molybdopterin adenylyltransferase (EC 2.7.7.75). Genes: mog (Enr8_14200, A0A5C5VPT9)
  molybdopterin + ATP + H(+) = adenylyl-molybdopterin + diphosphate [RHEA:31331]
Member: molybdopterin molybdotransferase (EC 2.10.1.1). Genes: moeA (Enr8_29340, A0A5C5V3H9)
  adenylyl-molybdopterin + molybdate = Mo-molybdopterin + AMP + H(+) [RHEA:35047]
Member: GTP 3',8-cyclase (EC 4.1.99.22). Genes: moaA_3 (Enr8_48940, A0A5C5UTY2)
  GTP + AH2 + S-adenosyl-L-methionine = (8S)-3',8-cyclo-7,8-dihydroguanosine 5'-triphosphate + 5'-deoxyadenosine + L-methionine + A + H(+) [RHEA:49576]
Member: cyclic pyranopterin monophosphate synthase (EC 4.6.1.17). Genes: moaC (Enr8_48370, A0A5C5UV19)
  (8S)-3',8-cyclo-7,8-dihydroguanosine 5'-triphosphate = cyclic pyranopterin phosphate + diphosphate [RHEA:49580]
Other members. Genes: Enr8_48960 (A0A5C5UUD3)
